One subsystem of EMBL GEMs Novosphingobium barchaimii LL02, a genome-scale metabolic model of Novosphingobium barchaimii LL02: 8 reactions and 8 genes.
The model file names no subsystems; reactions are grouped by the subsystem or pathway that their identifiers have in BiGG, VMH, KEGG or MetaCyc, so a group may be only a fragment of its pathway.

1. D-serine dehydrogenase
   NADP+ + D-Serine ⇌ 2-Aminomalonate semialdehyde + H+ + NADPH  (cytosol)
   Genes: WP_059152035.1

2. L-serine dehydrogenase, EC 1.1.1.276
   NADP+ + L-Serine ⇌ 2-Aminomalonate semialdehyde + H+ + NADPH  (cytosol)
   Genes: WP_059151604.1 or WP_059152035.1

3. Phosphoglycerate dehydrogenase, EC 1.1.1.95
   3-Phospho-D-glycerate + NAD+ → 3-Phosphohydroxypyruvate + H+ + NADH  (cytosol)
   Genes: WP_059149611.1

4. Phosphoserine transaminase, EC 2.6.1.52
   3-Phosphohydroxypyruvate + L-Glutamate → 2-Oxoglutarate + O-Phospho-L-serine  (cytosol)
   Genes: WP_059149610.1

5. Phosphoserine phosphatase (L-serine), EC 3.1.3.3
   H2O + O-Phospho-L-serine → Phosphate + L-Serine  (cytosol)
   Genes: WP_059150771.1

6. Glycine hydroxymethyltransferase, reversible, EC 2.1.2.1
   L-Serine + 5,6,7,8-Tetrahydrofolate ⇌ Glycine + H2O + 5,10-Methylenetetrahydrofolate  (cytosol)
   Genes: WP_059150263.1

7. Glycine C-acetyltransferase, EC 2.3.1.37
   Acetyl-CoA + Glycine ⇌ L-2-Amino-3-oxobutanoate + CoA  (cytosol)
   Genes: WP_059151993.1

8. L-serine deaminase, EC 4.3.1.19
   L-Serine → Ammonium + Pyruvate  (cytosol)
   Genes: WP_059151930.1

Genes: WP_059152035.1, WP_059150263.1, WP_059151993.1, WP_059151604.1, WP_059149611.1, WP_059149610.1, WP_059150771.1, WP_059151930.1

Subsystem: Glycine and Serine Metabolism